Beta-alanine biosynthesis in Zizania palustris

Class: Amino-acid biosynthesis. Proteins placed by automatic annotation (unreviewed entries).

Other members. Genes: GUJ93_ZPchr0002g26220 (A0A8J5S327)
